IMP biosynthesis via salvage pathway in Actinoalloteichus hoggarensis

Class: Purine metabolism. Proteins placed by automatic annotation (unreviewed entries).

Sub-pathway: IMP from hypoxanthine
Step 1 of 1: hypoxanthine phosphoribosyltransferase (EC 2.4.2.8). Genes: hpt (AHOG_01535, A0A221VWQ2)
  GMP + diphosphate = guanine + 5-phospho-alpha-D-ribose 1-diphosphate [RHEA:25424]
  IMP + diphosphate = hypoxanthine + 5-phospho-alpha-D-ribose 1-diphosphate [RHEA:17973]
